Pdigitatum (Penicillium-GEMs): S-methyl-5-thio-alpha-D-ribose 1-phosphate degradation I
Organism: Penicillium digitatum
3 reactions and 3 genes.
The model file names no subsystems; reactions are grouped by the subsystem or pathway that their identifiers have in BiGG, VMH, KEGG or MetaCyc, so a group may be only a fragment of its pathway.

1. no name ENZRXN-1502 (5.3.1.23-RXN)
   S-methyl-5-thio-alpha-D-ribose 1-phosphate -> 5-methylthioribulose 1-phosphate  (CCO-CYTOSOL)
   Genes: 5449

2. no name ENZRXN8J2-1924 (R145-RXN)
   5-methylthioribulose 1-phosphate -> H2O + 5-(methylthio)-2,3-dioxopentyl 1-phosphate  (CCO-CYTOSOL)
   Genes: 7013

3. no name ENZRXN-1483 (R147-RXN)
   oxygen + 1,2-dihydroxy-5-(methylthio)pent-1-en-3-one -> 4-(methylthio)-2-oxobutanoate + H+ + formate  (CCO-CYTOSOL)
   Genes: 3838